MapMan bin: Redox homeostasis
Species: Chenopodium quinoa
Database: MapMan bin assignment (MapMan store resource 546)
Identifier: 10
Child terms with annotated genes: Redox homeostasis > controlled reactive oxygen generation (13); Redox homeostasis > enzymatic reactive oxygen scavenging (34); Redox homeostasis > glutathione-based redox regulation (110); Redox homeostasis > thiol-based redox regulation (75); Redox homeostasis > ascorbate-based redox regulation (63); Redox homeostasis > tocopherol biosynthesis (27); Redox homeostasis > reactive carbonyl scavenging (8); Redox homeostasis > singlet oxygen-induced signalling (13)

Redox homeostasis > controlled reactive oxygen generation (13):
aur62000107-ra, aur62000775-ra, aur62001861-ra, aur62005194-ra, aur62008527-ra, aur62009659-ra, aur62010765-ra, aur62019282-ra, aur62019284-ra, aur62019764-ra, aur62021563-ra, aur62025301-ra, aur62028307-ra

Redox homeostasis > enzymatic reactive oxygen scavenging (34):
- aur62000929-ra
- aur62001685-ra
- aur62002269-ra
- aur62002981-ra
- aur62005041-ra
- aur62005465-ra
- aur62007787-ra
- aur62010480-ra
- aur62010552-ra
- aur62010584-ra
- aur62010585-ra
- aur62010667-ra
- aur62014976-ra
- aur62015425-ra
- aur62017225-ra
- aur62017227-ra
- aur62017340-ra
- aur62020097-ra
- aur62024797-ra
- aur62024917-ra
- aur62029152-ra
- aur62030413-ra
- aur62030627-ra
- aur62032030-ra
- aur62032425-ra
- aur62032721-ra
- aur62033705-ra
- aur62033706-ra
- aur62035236-ra
- aur62036788-ra
- aur62036848-ra
- aur62036854-ra
- aur62040804-ra
- aur62040809-ra

Redox homeostasis > glutathione-based redox regulation (110):
aur62000859-ra aur62001097-ra aur62001302-ra aur62001701-ra aur62002737-ra aur62003405-ra aur62004214-ra aur62005115-ra aur62005495-ra aur62007708-ra aur62008398-ra aur62008403-ra aur62008404-ra aur62008405-ra aur62008406-ra aur62008407-ra aur62008408-ra aur62008409-ra aur62008410-ra aur62008598-ra aur62008599-ra aur62008602-ra aur62008604-ra aur62008607-ra aur62008608-ra
aur62008609-ra aur62008610-ra aur62008765-ra aur62008847-ra aur62008848-ra aur62008924-ra aur62009706-ra aur62010589-ra aur62010590-ra aur62010591-ra aur62012694-ra aur62013433-ra aur62013634-ra aur62013858-ra aur62017210-ra aur62017233-ra aur62017234-ra aur62017444-ra aur62017445-ra aur62018919-ra aur62018920-ra aur62020080-ra aur62020081-ra aur62020648-ra aur62021687-ra
aur62021688-ra aur62021689-ra aur62021690-ra aur62021691-ra aur62021692-ra aur62021695-ra aur62021696-ra aur62021697-ra aur62024246-ra aur62025085-ra aur62025088-ra aur62025397-ra aur62025473-ra aur62025545-ra aur62025547-ra aur62025684-ra aur62026020-ra aur62026287-ra aur62026289-ra aur62026291-ra aur62026482-ra aur62026483-ra aur62026484-ra aur62030182-ra aur62032505-ra
aur62032704-ra aur62033160-ra aur62033161-ra aur62033162-ra aur62033175-ra aur62033177-ra aur62033179-ra aur62033180-ra aur62033918-ra aur62035028-ra aur62035336-ra aur62035903-ra aur62036239-ra aur62037579-ra aur62037811-ra aur62037813-ra aur62037814-ra aur62037930-ra aur62037937-ra aur62037938-ra aur62037941-ra aur62037944-ra aur62038725-ra aur62040536-ra aur62041623-ra
aur62041790-ra aur62041791-ra aur62041792-ra aur62041794-ra aur62042373-ra aur62042822-ra aur62042823-ra aur62042824-ra aur62043536-ra aur62044405-ra

Redox homeostasis > thiol-based redox regulation (75):
- aur62000296-ra
- aur62001211-ra
- aur62001252-ra
- aur62002387-ra
- aur62002570-ra
- aur62003716-ra
- aur62004118-ra
- aur62005390-ra
- aur62005391-ra
- aur62006270-ra
- aur62006436-ra
- aur62006642-ra
- aur62007186-ra
- aur62007633-ra
- aur62008434-ra
- aur62009173-ra
- aur62011681-ra
- aur62011997-ra
- aur62012586-ra
- aur62013879-ra
- aur62013892-ra
- aur62013936-ra
- aur62014052-ra
- aur62014053-ra
- aur62014462-ra
- aur62014463-ra
- aur62014615-ra
- aur62015344-ra
- aur62016506-ra
- aur62018027-ra
- aur62019677-ra
- aur62020652-ra
- aur62021659-ra
- aur62022052-ra
- aur62022118-ra
- aur62023801-ra
- aur62024464-ra
- aur62025300-ra
- aur62025891-ra
- aur62026055-ra
- aur62026279-ra
- aur62026280-ra
- aur62026467-ra
- aur62026469-ra
- aur62026470-ra
- aur62026890-ra
- aur62027070-ra
- aur62028306-ra
- aur62028426-ra
- aur62029791-ra
- aur62029863-ra
- aur62029991-ra
- aur62030582-ra
- aur62030911-ra
- aur62031645-ra
- aur62032082-ra
- aur62032539-ra
- aur62033591-ra
- aur62034535-ra
- aur62036702-ra
- aur62036715-ra
- aur62037040-ra
- aur62037884-ra
- aur62038066-ra
- aur62038194-ra
- aur62038497-ra
- aur62038721-ra
- aur62038880-ra
- aur62039147-ra
- aur62040603-ra
- aur62041855-ra
- aur62043612-ra
- aur62043734-ra
- aur62043830-ra
- aur62044454-ra

Redox homeostasis > ascorbate-based redox regulation (63):
- aur62001012-ra
- aur62002035-ra
- aur62002622-ra
- aur62003346-ra
- aur62003762-ra
- aur62004369-ra
- aur62004553-ra
- aur62004947-ra
- aur62006493-ra
- aur62008959-ra
- aur62009004-ra
- aur62009308-ra
- aur62010053-ra
- aur62010744-ra
- aur62011937-ra
- aur62012144-ra
- aur62012811-ra
- aur62013045-ra
- aur62013157-ra
- aur62013874-ra
- aur62014149-ra
- aur62014318-ra
- aur62014544-ra
- aur62015836-ra
- aur62015987-ra
- aur62018210-ra
- aur62019059-ra
- aur62019721-ra
- aur62019748-ra
- aur62020105-ra
- aur62020383-ra
- aur62021195-ra
- aur62021842-ra
- aur62022530-ra
- aur62022578-ra
- aur62022667-ra
- aur62023177-ra
- aur62023224-ra
- aur62023298-ra
- aur62025041-ra
- aur62025113-ra
- aur62027065-ra
- aur62028576-ra
- aur62029490-ra
- aur62030037-ra
- aur62030038-ra
- aur62030366-ra
- aur62030906-ra
- aur62032253-ra
- aur62033530-ra
- aur62035370-ra
- aur62035489-ra
- aur62035961-ra
- aur62036720-ra
- aur62037161-ra
- aur62038492-ra
- aur62038697-ra
- aur62040071-ra
- aur62040691-ra
- aur62040849-ra
- aur62041722-ra
- aur62042674-ra
- aur62043519-ra

Redox homeostasis > tocopherol biosynthesis (27):
aur62002095-ra aur62002700-ra aur62009303-ra aur62011962-ra aur62015128-ra aur62016194-ra aur62017589-ra aur62019646-ra aur62021320-ra aur62028213-ra aur62031579-ra aur62031679-ra aur62032275-ra aur62033237-ra aur62035117-ra aur62035118-ra aur62036156-ra aur62039293-ra aur62039294-ra aur62039297-ra aur62039298-ra aur62039301-ra aur62039302-ra aur62039586-ra aur62041718-ra
aur62044532-ra aur62044533-ra

Redox homeostasis > reactive carbonyl scavenging (8):
- aur62001152-ra
- aur62021392-ra
- aur62001153-ra
- aur62016523-ra
- aur62010879-ra
- aur62005383-ra
- aur62014045-ra
- aur62016524-ra

Redox homeostasis > singlet oxygen-induced signalling (13):
aur62027105-ra, aur62006657-ra, aur62041264-ra, aur62041263-ra, aur62012881-ra, aur62041797-ra, aur62004729-ra, aur62008219-ra, aur62030972-ra, aur62006656-ra, aur62024043-ra, aur62000312-ra, aur62037524-ra
